GDP-alpha-D-mannose biosynthesis in Physeter macrocephalus

Class: Nucleotide-sugar biosynthesis. Proteins placed by automatic annotation (unreviewed entries).

Sub-pathway: alpha-D-mannose 1-phosphate from D-fructose 6-phosphate
Step 1 of 2: mannose-6-phosphate isomerase (EC 5.3.1.8). Genes: MPI (A0A2Y9FA07)
  D-mannose 6-phosphate = D-fructose 6-phosphate [RHEA:12356]
Step 2 of 2: phosphomannomutase (EC 5.4.2.8). Genes: PMM1 (A0A2Y9ECM8)
  alpha-D-mannose 1-phosphate = D-mannose 6-phosphate [RHEA:11140]

Sub-pathway: GDP-alpha-D-mannose from alpha-D-mannose 1-phosphate (GTP route)
Step 1 of 1: mannose-1-phosphate guanylyltransferase (EC 2.7.7.13). Genes: GMPPB (A0A2Y9FSS9)
  alpha-D-mannose 1-phosphate + GTP + H(+) = GDP-alpha-D-mannose + diphosphate [RHEA:15229]
